One subsystem of ecModel_batch_curated (Yeast-Species-GEMs, ec_Dekkera_bruxellensis_GEM), a genome-scale metabolic model of Brettanomyces bruxellensis: 688 reactions and 240 genes (part 2 of 4).

reaction | equation | compartment | EC | gene rule | PMID
malate synthase (No1) | acetyl-CoA [peroxisome] + glyoxylate [peroxisome] + H2O [peroxisome] + 1.7253e-06 prot_A0A3F2Y4H1 [cytoplasm] → (S)-malate [peroxisome] + CoA [peroxisome] + H+ [peroxisome] | several | - | A0A3F2Y4H1_DEKBR | -
malate dehydrogenase, peroxisomal | (S)-malate + NAD → H+ + NADH + oxaloacetate | peroxisome | 1.1.1.37 | A0A3F2XXK8_DEKBR | -
malate dehydrogenase, peroxisomal (reversible) | H+ + NADH + oxaloacetate → (S)-malate + NAD | peroxisome | 1.1.1.37 | A0A3F2XXK8_DEKBR | -
aspartate transaminase (reversible) (No1) | L-glutamate [peroxisome] + oxaloacetate [peroxisome] + 4.1459e-07 prot_A0A3F2Y338 [cytoplasm] → 2-oxoglutarate [peroxisome] + L-aspartate [peroxisome] | several | - | A0A3F2Y338_DEKBR | -
aspartate transaminase (No1) | 2-oxoglutarate [peroxisome] + L-aspartate [peroxisome] + 5.2411e-07 prot_A0A3F2Y338 [cytoplasm] → L-glutamate [peroxisome] + oxaloacetate [peroxisome] | several | - | A0A3F2Y338_DEKBR | -
tyrosine transaminase (No1) | 3-(4-hydroxyphenyl)pyruvate [peroxisome] + L-glutamate [peroxisome] + 4.1459e-07 prot_A0A3F2Y338 [cytoplasm] → 2-oxoglutarate [peroxisome] + L-tyrosine [peroxisome] | several | - | A0A3F2Y338_DEKBR | -
L-erythro-4-hydroxyglutamate:2-oxoglutarate aminotransferase (No1) | 2-oxoglutarate [peroxisome] + erythro-4-hydroxy-L-glutamic acid [peroxisome] + 8.6266e-07 prot_A0A3F2Y338 [cytoplasm] → 4-hydroxy-2-oxoglutarate [peroxisome] + L-glutamate [peroxisome] | several | - | A0A3F2Y338_DEKBR | -
acyl-CoA oxidase (hexadecanoyl-CoA) | oxygen + palmitoyl-CoA → hexadec-2-enoyl-CoA + hydrogen peroxide | peroxisome | 1.3.3.6 | A0A3F2XZM1_DEKBR | -
peroxisomal acyl-CoA thioesterase | H2O + palmitoyl-CoA → CoA + H+ + palmitate | peroxisome | 3.1.2.2 | A0A3F2Y3J1_DEKBR | -
acetyl-CoA C-acyltransferase (tetracosanoyl-CoA) | 3-oxohexacosanoyl-CoA + CoA → acetyl-CoA + tetracosanoyl-CoA | peroxisome | 2.3.1.16 | A0A3F2Y7V7_DEKBR | -
acyl-CoA oxidase (tetracosanoyl-CoA) | oxygen + tetracosanoyl-CoA → hydrogen peroxide + trans-tetracos-2-enoyl-CoA | peroxisome | 1.3.3.6 | A0A3F2XZM1_DEKBR | -
acetyl-CoA C-acyltransferase (myristoyl-CoA) | 3-oxopalmitoyl-CoA + CoA → acetyl-CoA + myristoyl-CoA | peroxisome | 2.3.1.16 | A0A3F2Y7V7_DEKBR | -
acyl-CoA oxidase (tetradecanoyl-CoA) | myristoyl-CoA + oxygen → hydrogen peroxide + trans-tetradec-2-enoyl-CoA | peroxisome | 1.3.3.6 | A0A3F2XZM1_DEKBR | -
peroxisomal acyl-CoA thioesterase | H2O + myristoyl-CoA → CoA + H+ + myristate | peroxisome | 3.1.2.2 | A0A3F2Y3J1_DEKBR | -
acetyl-CoA C-acyltransferase (lauroyl-CoA) | 3-oxotetradecanoyl-CoA + CoA → acetyl-CoA + lauroyl-CoA | peroxisome | 2.3.1.16 | A0A3F2Y7V7_DEKBR | -
acyl-CoA oxidase (dodecanoyl-CoA) | lauroyl-CoA + oxygen → hydrogen peroxide + trans-dodec-2-enoyl-CoA | peroxisome | 1.3.3.6 | A0A3F2XZM1_DEKBR | -
peroxisomal acyl-CoA thioesterase | H2O + lauroyl-CoA → CoA + H+ + laurate | peroxisome | 3.1.2.2 | A0A3F2Y3J1_DEKBR | -
acetyl-CoA C-acyltransferase (octanoyl-CoA) | 3-oxodecanoyl-CoA + CoA → acetyl-CoA + octanoyl-CoA | peroxisome | 2.3.1.16 | A0A3F2Y7V7_DEKBR | -
peroxisomal acyl-CoA thioesterase | H2O + octanoyl-CoA → CoA + H+ + octanoate | peroxisome | 3.1.2.2 | A0A3F2Y3J1_DEKBR | -
acyl-CoA oxidase (octanoyl-CoA) | octanoyl-CoA + oxygen → hydrogen peroxide + trans-oct-2-enoyl-CoA | peroxisome | 1.3.3.6 | A0A3F2XZM1_DEKBR | -
acetyl-CoA C-acyltransferase (decanoyl-CoA) | 3-oxolauroyl-CoA + CoA → acetyl-CoA + decanoyl-CoA | peroxisome | 2.3.1.16 | A0A3F2Y7V7_DEKBR | -
acyl-CoA oxidase (decanoyl-CoA) | decanoyl-CoA + oxygen → hydrogen peroxide + trans-dec-2-enoyl-CoA | peroxisome | 1.3.3.6 | A0A3F2XZM1_DEKBR | -
peroxisomal acyl-CoA thioesterase | decanoyl-CoA + H2O → CoA + decanoate + H+ | peroxisome | 3.1.2.2 | A0A3F2Y3J1_DEKBR | -
acyl-CoA oxidase (hexacosanoyl-CoA) | hexacosanoyl-CoA + oxygen → hydrogen peroxide + trans-hexacos-2-enoyl-CoA | peroxisome | 1.3.3.6 | A0A3F2XZM1_DEKBR | -
adenosine monophosphate deaminase | AMP + H+ + H2O → ammonium + IMP | cytoplasm | 3.5.4.6 | A0A3F2Y7K8_DEKBR | -
mitochondrial alcohol dehydrogenase | acetaldehyde + H+ + NADH → ethanol + NAD | mitochondrion | 1.1.1.1 | A0A3F2XYU1_DEKBR or A0A3F2Y544_DEKBR or A0A3F2Y1W9_DEKBR | -
aldehyde dehydrogenase (2-methylbutanol, NAD) | 2-methylbutanal + H+ + NADH → 2-methylbutanol + NAD | mitochondrion | 1.1.1.1 | A0A3F2XYU1_DEKBR or A0A3F2Y544_DEKBR or A0A3F2Y1W9_DEKBR | -
aldehyde dehydrogenase (2-phenylethanol, NAD) | H+ + NADH + phenylacetaldehyde → 2-phenylethanol + NAD | mitochondrion | 1.1.1.1 | A0A3F2XYU1_DEKBR or A0A3F2Y544_DEKBR or A0A3F2Y1W9_DEKBR | -
aldehyde dehydrogenase (2-phenylethanol, NADP) | H+ + NADPH + phenylacetaldehyde → 2-phenylethanol + NADP(+) | cytoplasm | 1.1.1.2 | A0A3F2Y6Q3_DEKBR or A0A3F2Y2F0_DEKBR | -
aldehyde dehydrogenase (3-aminopropanal, NAD) | 3-aminopropanal + H2O + NAD → beta-alanine + 2 H+ + NADH | cytoplasm | 1.2.1.3 | A0A3F2Y8B2_DEKBR or Dekkera_bruxellensis@Seq_3524 or A0A3F2Y1N1_DEKBR or A0A3F2Y0B8_DEKBR | -
aldehyde dehydrogenase (acetylaldehyde, NAD) | acetaldehyde + H2O + NAD → acetate + 2 H+ + NADH | mitochondrion | 1.2.1.5 | Dekkera_bruxellensis@Seq_1901 or A0A3F2Y088_DEKBR or Dekkera_bruxellensis@Seq_5334 | -
acetyl-CoA synthetase (arm) | acetate + ATP + CoA → pmet_r_0113 | mitochondrion | - | A0A3F2Y0X7_DEKBR or A0A3F2Y4B7_DEKBR | -
acetyl-CoA synthetase (No1) | 2.9551e-08 prot_A0A3F2Y0X7 [cytoplasm] + pmet_r_0113 [mitochondrion] → acetyl-CoA [mitochondrion] + AMP [mitochondrion] + diphosphate [mitochondrion] | several | - | A0A3F2Y0X7_DEKBR | -
2-isopropylmalate synthase | 3-methyl-2-oxobutanoate + acetyl-CoA + H2O → 2-isopropylmalate + CoA + H+ | mitochondrion | 2.3.3.13 | A0A3F2Y4B0_DEKBR or A0A3F2Y743_DEKBR | -
acetyl-CoA C-acetyltransferase | 2 acetyl-CoA → acetoacetyl-CoA + CoA | mitochondrion | 2.3.1.9 | A0A3F2Y8B3_DEKBR | -
hydroxymethylglutaryl CoA synthase | acetoacetyl-CoA + acetyl-CoA + H2O → 3-hydroxy-3-methylglutaryl-CoA + CoA + H+ | mitochondrion | 2.3.3.10 | Dekkera_bruxellensis@Seq_1358 | -
acetyl-CoA C-acetyltransferase (reversible) | acetoacetyl-CoA + CoA → 2 acetyl-CoA | mitochondrion | 2.3.1.9 | A0A3F2Y8B3_DEKBR | -
acetyl-Coa carboxylase | acetyl-CoA + ATP + bicarbonate → ADP + H+ + malonyl-CoA + phosphate | mitochondrion | 6.3.4.14, 6.4.1.2 | A0A3F2Y206_DEKBR | -
citrate synthase | acetyl-CoA + H2O + oxaloacetate → citrate + CoA + H+ | mitochondrion | 2.3.3.1 | A0A3F2Y8C1_DEKBR | -
citrate to cis-aconitate(3-) (arm) | citrate → pmet_r_0302 | mitochondrion | - | A0A3F2Y5B3_DEKBR or A0A3F2XZP1_DEKBR | -
citrate to cis-aconitate(3-) (No1) | 5.2411e-05 prot_A0A3F2Y5B3 [cytoplasm] + pmet_r_0302 [mitochondrion] → cis-aconitate [mitochondrion] + H2O [mitochondrion] | several | - | A0A3F2Y5B3_DEKBR | -
cis-aconitate(3-) to isocitrate (arm) | cis-aconitate + H2O → pmet_r_0280 | mitochondrion | - | A0A3F2Y5B3_DEKBR or A0A3F2XZP1_DEKBR | -
cis-aconitate(3-) to isocitrate (No1) | pmet_r_0280 [mitochondrion] + 5.3419e-05 prot_A0A3F2Y5B3 [cytoplasm] → isocitrate [mitochondrion] | several | - | A0A3F2Y5B3_DEKBR | -
isocitrate dehydrogenase (NAD+) | isocitrate + NAD → 2-oxoglutarate + CO2 + NADH | mitochondrion | 1.1.1.41 | A0A3F2Y601_DEKBR and A0A3F2XX50_DEKBR | -
isoleucine transaminase (No1) | 2-oxoglutarate [mitochondrion] + L-isoleucine [mitochondrion] + 2.584e-07 prot_A0A3F2Y400 [cytoplasm] → (S)-3-methyl-2-oxopentanoate [mitochondrion] + L-glutamate [mitochondrion] | several | - | A0A3F2Y400_DEKBR | -
isoleucine transaminase (reversible) (No1) | (S)-3-methyl-2-oxopentanoate [mitochondrion] + L-glutamate [mitochondrion] + 2.584e-07 prot_A0A3F2Y400 [cytoplasm] → 2-oxoglutarate [mitochondrion] + L-isoleucine [mitochondrion] | several | - | A0A3F2Y400_DEKBR | -
L-erythro-4-hydroxyglutamate:2-oxoglutarate aminotransferase (No1) | 2-oxoglutarate [mitochondrion] + erythro-4-hydroxy-L-glutamic acid [mitochondrion] + 8.6266e-07 prot_A0A3F2XY64 [cytoplasm] → 4-hydroxy-2-oxoglutarate [mitochondrion] + L-glutamate [mitochondrion] | several | - | A0A3F2XY64_DEKBR | -
acteylornithine transaminase | 2-acetamido-5-oxopentanoate + L-glutamate → 2-oxoglutarate + N(2)-acetyl-L-ornithine | mitochondrion | 2.6.1.11 | A0A3F2Y696_DEKBR | -
leucine transaminase (No1) | 2-oxoglutarate [mitochondrion] + L-leucine [mitochondrion] + 3.0933e-07 prot_A0A3F2Y400 [cytoplasm] → 4-methyl-2-oxopentanoate [mitochondrion] + L-glutamate [mitochondrion] | several | - | A0A3F2Y400_DEKBR | -
leucine transaminase (reversible) (No1) | 4-methyl-2-oxopentanoate [mitochondrion] + L-glutamate [mitochondrion] + 2.584e-07 prot_A0A3F2Y400 [cytoplasm] → 2-oxoglutarate [mitochondrion] + L-leucine [mitochondrion] | several | - | A0A3F2Y400_DEKBR | -
oxoglutarate dehydrogenase (lipoamide) (No1) | 2-oxoglutarate [mitochondrion] + H+ [mitochondrion] + lipoamide [mitochondrion] + 4.2801e-07 prot_A0A3F2XZK2 [cytoplasm] + 4.2801e-07 prot_A0A3F2Y5R0 [cytoplasm] + 4.2801e-07 prot_A0A3F2Y993 [cytoplasm] → CO2 [mitochondrion] + S(8)-succinyldihydrolipoamide [mitochondrion] | several | - | A0A3F2XZK2_DEKBR and A0A3F2Y993_DEKBR and A0A3F2Y5R0_DEKBR | -
oxoglutarate dehydrogenase (dihydrolipoamide S-succinyltransferase) (No1) | CoA [mitochondrion] + S(8)-succinyldihydrolipoamide [mitochondrion] + 3.0899e-07 prot_A0A3F2XZK2 [cytoplasm] + 3.0899e-07 prot_A0A3F2Y5R0 [cytoplasm] + 3.0899e-07 prot_A0A3F2Y993 [cytoplasm] → dihydrolipoamide [mitochondrion] + succinyl-CoA [mitochondrion] | several | - | A0A3F2XZK2_DEKBR and A0A3F2Y993_DEKBR and A0A3F2Y5R0_DEKBR | -
glycine-cleavage complex (lipoamide) (No1) | dihydrolipoamide [mitochondrion] + NAD [mitochondrion] + 3.0899e-07 prot_A0A3F2XZK2 [cytoplasm] + 3.0899e-07 prot_A0A3F2Y5R0 [cytoplasm] + 3.0899e-07 prot_A0A3F2Y993 [cytoplasm] → H+ [mitochondrion] + lipoamide [mitochondrion] + NADH [mitochondrion] | several | - | A0A3F2XZK2_DEKBR and A0A3F2Y993_DEKBR and A0A3F2Y5R0_DEKBR | -
5-aminolevulinate synthase (No1) | H+ [mitochondrion] + L-glycine [mitochondrion] + succinyl-CoA [mitochondrion] + 0.00042215 prot_A0A3F2XZT4 [cytoplasm] → 5-aminolevulinate [mitochondrion] + CO2 [mitochondrion] + CoA [mitochondrion] | several | - | A0A3F2XZT4_DEKBR | -
succinate-CoA ligase (ADP-forming) (No1) | ADP [mitochondrion] + phosphate [mitochondrion] + succinyl-CoA [mitochondrion] + 1.382e-06 prot_A0A3F2Y5A0 [cytoplasm] + 1.382e-06 prot_A0A3F2Y948 [cytoplasm] → ATP [mitochondrion] + CoA [mitochondrion] + succinate [mitochondrion] | several | - | A0A3F2Y948_DEKBR and A0A3F2Y5A0_DEKBR | -
succinate dehydrogenase (ubiquinone-6) (No1) | succinate [mitochondrion] + ubiquinone-6 [mitochondrion] + 1.0684e-06 prot_A0A3F2XZ24 [cytoplasm] + 1.0684e-06 prot_A0A3F2XZ79 [cytoplasm] + 1.0684e-06 prot_A0A3F2Y880 [cytoplasm] + 1.0684e-06 prot_A0A3F2Y9L1 [cytoplasm] → fumarate [mitochondrion] + ubiquinol-6 [mitochondrion] | several | - | A0A3F2Y9L1_DEKBR and A0A3F2XZ79_DEKBR and A0A3F2Y880_DEKBR and A0A3F2XZ24_DEKBR | -
fumarase | fumarate + H2O → (S)-malate | mitochondrion | 4.2.1.2 | A0A3F2XWP0_DEKBR | -
fumarase (reversible) | (S)-malate → fumarate + H2O | mitochondrion | 4.2.1.2 | A0A3F2XWP0_DEKBR | -
succinate dehydrogenase (ubiquinone-6) (reversible) (No1) | fumarate [mitochondrion] + ubiquinol-6 [mitochondrion] + 3.4897e-06 prot_A0A3F2XZ24 [cytoplasm] + 3.4897e-06 prot_A0A3F2XZ79 [cytoplasm] + 3.4897e-06 prot_A0A3F2Y880 [cytoplasm] + 3.4897e-06 prot_A0A3F2Y9L1 [cytoplasm] → succinate [mitochondrion] + ubiquinone-6 [mitochondrion] | several | - | A0A3F2Y9L1_DEKBR and A0A3F2XZ79_DEKBR and A0A3F2Y880_DEKBR and A0A3F2XZ24_DEKBR | -
malate dehydrogenase (No1) | (S)-malate [mitochondrion] + NAD [mitochondrion] + 2.4345e-07 prot_A0A3F2Y972 [cytoplasm] → H+ [mitochondrion] + NADH [mitochondrion] + oxaloacetate [mitochondrion] | several | - | A0A3F2Y972_DEKBR | -
aspartate transaminase (No1) | L-glutamate [mitochondrion] + oxaloacetate [mitochondrion] + 4.1459e-07 prot_A0A3F2XY64 [cytoplasm] → 2-oxoglutarate [mitochondrion] + L-aspartate [mitochondrion] | several | - | A0A3F2XY64_DEKBR | -
valine transaminase, mitochondiral (No1) | 2-oxoglutarate [mitochondrion] + L-valine [mitochondrion] + 2.2474e-07 prot_A0A3F2Y400 [cytoplasm] → 3-methyl-2-oxobutanoate [mitochondrion] + L-glutamate [mitochondrion] | several | - | A0A3F2Y400_DEKBR | -
3-methyl-2-oxobutanoate hydroxymethyltransferase | 3-methyl-2-oxobutanoate + 5,10-methylenetetrahydrofolate + H2O → 2-dehydropantoate + THF | mitochondrion | 2.1.2.11 | Dekkera_bruxellensis@Seq_4437 | -
glycine hydroxymethyltransferase (No1) | L-serine [mitochondrion] + THF [mitochondrion] + 4.3403e-07 prot_A0A3F2Y108 [cytoplasm] → 5,10-methylenetetrahydrofolate [mitochondrion] + H2O [mitochondrion] + L-glycine [mitochondrion] | several | - | A0A3F2Y108_DEKBR | -
glycine hydroxymethyltransferase (reversible) (No1) | 5,10-methylenetetrahydrofolate [mitochondrion] + H2O [mitochondrion] + L-glycine [mitochondrion] + 4.3403e-07 prot_A0A3F2Y108 [cytoplasm] → L-serine [mitochondrion] + THF [mitochondrion] | several | - | A0A3F2Y108_DEKBR | -
valine transaminase, mitochondiral (reversible) (No1) | 3-methyl-2-oxobutanoate [mitochondrion] + L-glutamate [mitochondrion] + 2.584e-07 prot_A0A3F2Y400 [cytoplasm] → 2-oxoglutarate [mitochondrion] + L-valine [mitochondrion] | several | - | A0A3F2Y400_DEKBR | -
glutamyl-tRNA synthetase | ATP + L-glutamate + tRNA(Glu) → AMP + diphosphate + Glu-tRNA(Glu) | mitochondrion | 6.1.1.17 | A0A3F2Y4Q6_DEKBR | -
N-acteylglutamate synthase (No1) | acetyl-CoA [mitochondrion] + L-glutamate [mitochondrion] + 0.0012626 prot_A0A3F2Y298 [cytoplasm] → CoA [mitochondrion] + H+ [mitochondrion] + N-acetyl-L-glutamate [mitochondrion] | several | - | A0A3F2Y298_DEKBR | -
acetylglutamate kinase | ATP + N-acetyl-L-glutamate → ADP + N-acetyl-L-gamma-glutamyl phosphate | mitochondrion | 1.2.1.38, 2.7.2.8 | Dekkera_bruxellensis@Seq_1919 | -
N-acetyl-g-glutamyl-phosphate reductase | H+ + N-acetyl-L-gamma-glutamyl phosphate + NADPH → 2-acetamido-5-oxopentanoate + NADP(+) + phosphate | mitochondrion | 1.2.1.38, 2.7.2.8 | Dekkera_bruxellensis@Seq_1919 | -
aldehyde dehydrogenase (acetylaldehyde, NADP) | acetaldehyde + H2O + NADP(+) → acetate + 2 H+ + NADPH | mitochondrion | 1.2.1.5 | Dekkera_bruxellensis@Seq_1901 or A0A3F2Y088_DEKBR or Dekkera_bruxellensis@Seq_5334 | -
aldehyde dehydrogenase (indole-3-acetaldehyde, NADP) | H2O + indol-3-ylacetaldehyde + NADP(+) → 2 H+ + indole-3-acetate + NADPH | mitochondrion | 1.2.1.5 | Dekkera_bruxellensis@Seq_1901 or A0A3F2Y088_DEKBR or Dekkera_bruxellensis@Seq_5334 | -
isocitrate dehydrogenase (arm) | isocitrate + NADP(+) → pmet_r_2131 | mitochondrion | - | A0A3F2Y9Z0_DEKBR or A0A3F2Y1S0_DEKBR | -
isocitrate dehydrogenase (No1) | 1.0893e-06 prot_A0A3F2Y9Z0 [cytoplasm] + pmet_r_2131 [mitochondrion] → 2-oxoglutarate [mitochondrion] + CO2 [mitochondrion] + NADPH [mitochondrion] | several | - | A0A3F2Y9Z0_DEKBR | -
isocitrate dehydrogenase (No2) | 1.0893e-06 prot_A0A3F2Y1S0 [cytoplasm] + pmet_r_2131 [mitochondrion] → 2-oxoglutarate [mitochondrion] + CO2 [mitochondrion] + NADPH [mitochondrion] | several | - | A0A3F2Y1S0_DEKBR | -
N-acteylglutamate synthase (reversible) (No1) | CoA [mitochondrion] + H+ [mitochondrion] + N-acetyl-L-glutamate [mitochondrion] + 0.00035613 prot_A0A3F2Y298 [cytoplasm] → acetyl-CoA [mitochondrion] + L-glutamate [mitochondrion] | several | - | A0A3F2Y298_DEKBR | -
malate dehydrogenase (reversible) (No1) | H+ [mitochondrion] + NADH [mitochondrion] + oxaloacetate [mitochondrion] + 2.2844e-09 prot_A0A3F2Y972 [cytoplasm] → (S)-malate [mitochondrion] + NAD [mitochondrion] | several | - | A0A3F2Y972_DEKBR | -
cis-aconitate(3-) to isocitrate (reversible) (arm) | isocitrate → pmet_r_0280_REV | mitochondrion | - | A0A3F2Y5B3_DEKBR or A0A3F2XZP1_DEKBR | -
cis-aconitate(3-) to isocitrate (reversible) (No1) | 0.00025253 prot_A0A3F2Y5B3 [cytoplasm] + pmet_r_0280_REV [mitochondrion] → cis-aconitate [mitochondrion] + H2O [mitochondrion] | several | - | A0A3F2Y5B3_DEKBR | -
citrate to cis-aconitate(3-) (reversible) (arm) | cis-aconitate + H2O → pmet_r_0302_REV | mitochondrion | - | A0A3F2Y5B3_DEKBR or A0A3F2XZP1_DEKBR | -
citrate to cis-aconitate(3-) (reversible) (No1) | 5.3419e-05 prot_A0A3F2Y5B3 [cytoplasm] + pmet_r_0302_REV [mitochondrion] → citrate [mitochondrion] | several | - | A0A3F2Y5B3_DEKBR | -
citrate to cis-aconitate(3-) (reversible) (No2) | 5.3419e-05 prot_A0A3F2XZP1 [cytoplasm] + pmet_r_0302_REV [mitochondrion] → citrate [mitochondrion] | several | - | A0A3F2XZP1_DEKBR | -
cis-aconitate(3-) to isocitrate (reversible) (No2) | 0.00025253 prot_A0A3F2XZP1 [cytoplasm] + pmet_r_0280_REV [mitochondrion] → cis-aconitate [mitochondrion] + H2O [mitochondrion] | several | - | A0A3F2XZP1_DEKBR | -
cis-aconitate(3-) to isocitrate (No2) | pmet_r_0280 [mitochondrion] + 5.3419e-05 prot_A0A3F2XZP1 [cytoplasm] → isocitrate [mitochondrion] | several | - | A0A3F2XZP1_DEKBR | -
citrate to cis-aconitate(3-) (No2) | 5.2411e-05 prot_A0A3F2XZP1 [cytoplasm] + pmet_r_0302 [mitochondrion] → cis-aconitate [mitochondrion] + H2O [mitochondrion] | several | - | A0A3F2XZP1_DEKBR | -
acetyl-CoA synthetase (No2) | 2.9551e-08 prot_A0A3F2Y4B7 [cytoplasm] + pmet_r_0113 [mitochondrion] → acetyl-CoA [mitochondrion] + AMP [mitochondrion] + diphosphate [mitochondrion] | several | - | A0A3F2Y4B7_DEKBR | -
aldehyde dehydrogenase (indole-3-acetaldehyde, NAD) | H2O + indol-3-ylacetaldehyde + NAD → 2 H+ + indole-3-acetate + NADH | mitochondrion | 1.2.1.5 | Dekkera_bruxellensis@Seq_1901 or A0A3F2Y088_DEKBR or Dekkera_bruxellensis@Seq_5334 | -
aldehyde dehydrogenase (isoamyl alcohol, NAD) | 3-methylbutanal + H+ + NADH → isoamylol + NAD | mitochondrion | 1.1.1.1 | A0A3F2XYU1_DEKBR or A0A3F2Y544_DEKBR or A0A3F2Y1W9_DEKBR | -
aldehyde dehydrogenase (isobutyl alcohol, NAD) | H+ + isobutyraldehyde + NADH → isobutanol + NAD | mitochondrion | 1.1.1.1 | A0A3F2XYU1_DEKBR or A0A3F2Y544_DEKBR or A0A3F2Y1W9_DEKBR | -
aldehyde dehydrogenase (phenylacetaldehyde, NAD) | H2O + NAD + phenylacetaldehyde → 2 H+ + NADH + phenylacetic acid | cytoplasm | 1.2.1.3 | A0A3F2Y8B2_DEKBR or A0A3F2Y1N1_DEKBR or A0A3F2Y0B8_DEKBR | -
aldehyde dehydrogenase (tryptophol, NAD) | H+ + indol-3-ylacetaldehyde + NADH → NAD + tryptophol | mitochondrion | 1.1.1.1 | A0A3F2XYU1_DEKBR or A0A3F2Y544_DEKBR or A0A3F2Y1W9_DEKBR | -
Aminobutyraldehyde dehydrogenase | 4-aminobutanal + H2O + NAD → gamma-aminobutyrate + 2 H+ + NADH | mitochondrion | 1.2.1.5 | Dekkera_bruxellensis@Seq_1901 or A0A3F2Y088_DEKBR or Dekkera_bruxellensis@Seq_5334 | -
C-5 sterol desaturase | episterol + H+ + NADPH + oxygen → ergosta-5,7,24(28)-trien-3beta-ol + 2 H2O + NADP(+) | cytoplasm | 1.14.19.20 | A0A3F2Y3C5_DEKBR | -
cysteine synthase | hydrogen sulfide + O-acetyl-L-serine → acetate + H+ + L-cysteine | cytoplasm | 2.5.1.47, 2.5.1.49 | A0A3F2Y4X3_DEKBR | -
cystathionine gamma-synthase | L-cysteine + O-acetyl-L-homoserine → acetate + H+ + L-cystathionine | cytoplasm | 2.5.1.48 | A0A3F2Y910_DEKBR | -
cystathionine b-lyase | H2O + L-cystathionine → ammonium + L-homocysteine + pyruvate | cytoplasm | 4.4.1.8 | A0A3F2Y3Z8_DEKBR | -
5-methyltetrahydropteroyltriglutamate-homocysteine S-methyltransferase | 5-methyltetrahydropteroyltri-L-glutamic acid + L-homocysteine → L-methionine + tetrahydropteroyltri-L-glutamic acid | cytoplasm | 2.1.1.14 | A0A3F2Y7B9_DEKBR | -
methionine adenosyltransferase (No1) | ATP + H2O + L-methionine + 3.7037e-05 prot_A0A3F2Y712 → diphosphate + phosphate + S-adenosyl-L-methionine | cytoplasm | - | A0A3F2Y712_DEKBR | -
homocysteine S-methyltransferase | L-homocysteine + S-adenosyl-L-methionine → H+ + L-methionine + S-adenosyl-L-homocysteine | cytoplasm | 2.1.1.10 | A0A3F2XZU4_DEKBR | -
uroporphyrinogen methyltransferase | 2 S-adenosyl-L-methionine + uroporphyrinogen III → H+ + precorrin-2 + 2 S-adenosyl-L-homocysteine | cytoplasm | 2.1.1.107 | A0A3F2XZR1_DEKBR | -
sirohydrochlorin dehydrogenase | NAD + precorrin-2 → H+ + NADH + sirohydrochlorin | cytoplasm | 1.3.1.76, 4.99.1.4 | A0A3F2XZ78_DEKBR | -
sirohydrochlorin ferrochetalase | iron(2+) + sirohydrochlorin → 3 H+ + siroheme | cytoplasm | 1.3.1.76, 4.99.1.4 | A0A3F2XZ78_DEKBR | -
S-adenosyl-methionine delta-24-sterol-c-methyltransferase (No1) | S-adenosyl-L-methionine + zymosterol + 0.021368 prot_A0A3F2Y267 → fecosterol + H+ + S-adenosyl-L-homocysteine | cytoplasm | - | A0A3F2Y267_DEKBR | -
methionine synthase | 5-methyltetrahydrofolate + L-homocysteine → H+ + L-methionine + THF | cytoplasm | 2.1.1.14 | A0A3F2Y7B9_DEKBR | -
glucan 1,4-alpha-glucosidase | glycogen + H2O → D-glucose | cytoplasm | 2.4.1.25, 3.2.1.33 | Dekkera_bruxellensis@Seq_2748 | -
hexokinase (D-glucose:ATP) (arm) | ATP + D-glucose → pmet_r_0534 | cytoplasm | - | A0A3F2YAF6_DEKBR or A0A3F2XYW0_DEKBR or A0A3F2Y4Q4_DEKBR | -
hexokinase (D-glucose:ATP) (No1) | 1.8618e-07 prot_A0A3F2YAF6 + pmet_r_0534 → ADP + D-glucose 6-phosphate + H+ | cytoplasm | - | A0A3F2YAF6_DEKBR | -
hexokinase (D-glucose:ATP) (No2) | pmet_r_0534 + 1.8618e-07 prot_A0A3F2XYW0 → ADP + D-glucose 6-phosphate + H+ | cytoplasm | - | A0A3F2XYW0_DEKBR | -
hexokinase (D-glucose:ATP) (No3) | 1.8618e-07 prot_A0A3F2Y4Q4 + pmet_r_0534 → ADP + D-glucose 6-phosphate + H+ | cytoplasm | - | A0A3F2Y4Q4_DEKBR | -
glutamate-5-semialdehyde dehydrogenase | H+ + L-gamma-glutamyl phosphate + NADPH → L-glutamic 5-semialdehyde + NADP(+) + phosphate | cytoplasm | 1.2.1.41 | A0A3F2Y027_DEKBR | -
GTP cyclohydrolase II | GTP + 3 H2O → 2,5-diamino-4-hydroxy-6-(5-phosphoribosylamino)pyrimidine + diphosphate + formate + 2 H+ | cytoplasm | 3.5.4.25 | A0A3F2XWG9_DEKBR | -
L-allo-threonine aldolase | L-allothreonine → acetaldehyde + L-glycine | cytoplasm | 4.1.2.48 | A0A3F2Y2S5_DEKBR | -
L-hydroxyproline reductase (NADP) | 1-pyrroline-3-hydroxy-5-carboxylic acid + 2 H+ + NADPH → L-proline + NADP(+) | cytoplasm | 1.5.1.2 | A0A3F2Y273_DEKBR | -
O-acetylhomoserine (thiol)-lyase | methanethiol + O-acetyl-L-homoserine → acetate + H+ + L-methionine | cytoplasm | 2.5.1.47, 2.5.1.49 | A0A3F2Y4X3_DEKBR | -
O-acetylhomoserine (thiol)-lyase | hydrogen sulfide + O-acetyl-L-homoserine → acetate + H+ + L-homocysteine | cytoplasm | 2.5.1.47, 2.5.1.49 | A0A3F2Y4X3_DEKBR | -
ornithine carbamoyltransferase | carbamoyl phosphate + ornithine → H+ + L-citrulline + phosphate | cytoplasm | 2.1.3.3 | A0A3F2XXJ9_DEKBR | -
ornithine decarboxylase | H+ + ornithine → CO2 + putrescine | cytoplasm | 4.1.1.17 | A0A3F2Y2J4_DEKBR | -
protoporphyrinogen oxidase | 3 oxygen + 2 protoporphyrinogen → 6 H2O + 2 protoporphyrin | mitochondrion | 1.3.3.4 | A0A3F2Y4K8_DEKBR | -
ferrochelatase (No1) | iron(2+) [mitochondrion] + protoporphyrin [mitochondrion] + 0.00092593 prot_A0A3F2XYE8 [cytoplasm] → ferroheme b [mitochondrion] + 2 H+ [mitochondrion] | several | - | A0A3F2XYE8_DEKBR | -
Heme O synthase | farnesyl diphosphate + ferroheme b + H2O → diphosphate + heme o | mitochondrion | 2.5.1.- | A0A3F2Y192_DEKBR | -
pyrroline-5-carboxylate reductase | 1-pyrroline-5-carboxylate + 2 H+ + NADPH → L-proline + NADP(+) | cytoplasm | 1.5.1.2 | A0A3F2Y273_DEKBR | -
riboflavin kinase | ATP + riboflavin → ADP + FMN + H+ | mitochondrion | 2.7.1.26 | A0A3F2Y9R8_DEKBR | -
squalene epoxidase (NAD) | H+ + NADH + oxygen + squalene → (S)-2,3-epoxysqualene + H2O + NAD | endoplasmic reticulum | 1.14.14.17 | A0A3F2XYF9_DEKBR | -
squalene epoxidase (NADP) | H+ + NADPH + oxygen + squalene → (S)-2,3-epoxysqualene + H2O + NADP(+) | endoplasmic reticulum | 1.14.14.17 | A0A3F2XYF9_DEKBR | -
trans-pentaprenyltranstransferase | isopentenyl diphosphate + pentaprenyl diphosphate → diphosphate + hexaprenyl diphosphate | mitochondrion | 2.5.1.- | A0A3F2XYS0_DEKBR | -
hydroxybenzoate octaprenyltransferase (No1) | 4-hydroxybenzoate [mitochondrion] + hexaprenyl diphosphate [mitochondrion] + 0.036619 prot_A0A3F2Y5S9 [cytoplasm] → 3-hexaprenyl-4-hydroxybenzoic acid [mitochondrion] + diphosphate [mitochondrion] | several | - | A0A3F2Y5S9_DEKBR | -
peroxisomal acyl-CoA thioesterase (16:1) | H2O + palmitoleoyl-CoA(4-) → CoA + H+ + palmitoleate | peroxisome | 3.1.2.2 | A0A3F2Y3J1_DEKBR | -
peroxisomal acyl-CoA thioesterase (18:1) | H2O + oleoyl-CoA → CoA + H+ + oleate | peroxisome | 3.1.2.2 | A0A3F2Y3J1_DEKBR | -
acyl-CoA oxidase (palmitoleoyl-CoA) | oxygen + palmitoleoyl-CoA(4-) → hydrogen peroxide + trans-2,cis-9-hexadecadienoyl-CoA | peroxisome | 1.3.3.6 | A0A3F2XZM1_DEKBR | -
acyl-CoA oxidase (oleoyl-CoA) | oleoyl-CoA + oxygen → hydrogen peroxide + trans-2,cis-9-octadecadienoyl-CoA | peroxisome | 1.3.3.6 | A0A3F2XZM1_DEKBR | -
acetyl-CoA C-acyltransferase (acetyl-CoA) | CoA + acetoacetyl-CoA → 2 acetyl-CoA | peroxisome | 2.3.1.16 | A0A3F2Y7V7_DEKBR | -
acetyl-CoA C-acyltransferase (butanoyl-CoA) | CoA + 3-oxohexanoyl-CoA → acetyl-CoA + butanoyl-CoA | peroxisome | 2.3.1.16 | A0A3F2Y7V7_DEKBR | -
peroxisomal acyl-CoA thioesterase (4:0) | H2O + butanoyl-CoA → CoA + H+ + butyrate | peroxisome | 3.1.2.2 | A0A3F2Y3J1_DEKBR | -
acyl-CoA oxidase (butanoyl-CoA) | oxygen + butanoyl-CoA → hydrogen peroxide + but-2-enoyl-CoA | peroxisome | 1.3.3.6 | A0A3F2XZM1_DEKBR | -
acetyl-CoA C-acyltransferase (hexanoyl-CoA) | CoA + 3-oxooctanoyl-CoA → acetyl-CoA + hexanoyl-CoA | peroxisome | 2.3.1.16 | A0A3F2Y7V7_DEKBR | -
peroxisomal acyl-CoA thioesterase (6:0) | H2O + hexanoyl-CoA → CoA + H+ + hexanoate | peroxisome | 3.1.2.2 | A0A3F2Y3J1_DEKBR | -
acyl-CoA oxidase (hexanoyl-CoA) | oxygen + hexanoyl-CoA → hydrogen peroxide + trans-hex-2-enoyl-CoA | peroxisome | 1.3.3.6 | A0A3F2XZM1_DEKBR | -
acetyl-CoA C-acyltransferase (stearoyl-CoA) | CoA + 3-oxoicosanoyl-CoA → acetyl-CoA + stearoyl-CoA | peroxisome | 2.3.1.16 | A0A3F2Y7V7_DEKBR | -
acyl-CoA oxidase (octadecanoyl-CoA) | oxygen + stearoyl-CoA → hydrogen peroxide + trans-octadec-2-enoyl-CoA | peroxisome | 1.3.3.6 | A0A3F2XZM1_DEKBR | -
peroxisomal acyl-CoA thioesterase | H2O + stearoyl-CoA → CoA + H+ + stearate | peroxisome | 3.1.2.2 | A0A3F2Y3J1_DEKBR | -
acetyl-CoA C-acyltransferase (icosanoyl-CoA) | CoA + 3-oxodocosanoyl-CoA → acetyl-CoA + icosanoyl-CoA | peroxisome | 2.3.1.16 | A0A3F2Y7V7_DEKBR | -
acyl-CoA oxidase (icosanoyl-CoA) | oxygen + icosanoyl-CoA → hydrogen peroxide + trans-icos-2-enoyl-CoA | peroxisome | 1.3.3.6 | A0A3F2XZM1_DEKBR | -
acetyl-CoA C-acyltransferase (docosanoyl-CoA) | CoA + 3-oxotetracosanoyl-CoA → acetyl-CoA + docosanoyl-CoA | peroxisome | 2.3.1.16 | A0A3F2Y7V7_DEKBR | -
acyl-CoA oxidase (docosanoyl-CoA) | oxygen + docosanoyl-CoA → hydrogen peroxide + trans-docos-2-enoyl-CoA | peroxisome | 1.3.3.6 | A0A3F2XZM1_DEKBR | -
acetyl-CoA C-acyltransferase (cis-tetradec-7-enoyl-CoA) | CoA + 3-oxo-cis-hexadec-9-enoyl-CoA → acetyl-CoA + cis-tetradec-7-enoyl-CoA | peroxisome | 2.3.1.16 | A0A3F2Y7V7_DEKBR | -
acyl-CoA oxidase (cis-tetradec-7-enoyl-CoA) | oxygen + cis-tetradec-7-enoyl-CoA → hydrogen peroxide + trans-2,cis-7-tetradecadienoyl-CoA | peroxisome | 1.3.3.6 | A0A3F2XZM1_DEKBR | -
acetyl-CoA C-acyltransferase (cis-dodec-5-enoyl-CoA) | CoA + 3-oxo-cis-tetradec-7-enoyl-CoA → acetyl-CoA + cis-dodec-5-enoyl-CoA | peroxisome | 2.3.1.16 | A0A3F2Y7V7_DEKBR | -
acyl-CoA oxidase (cis-dodec-5-enoyl-CoA) | oxygen + cis-dodec-5-enoyl-CoA → hydrogen peroxide + trans-2,cis-5-dodecadienoyl-CoA | peroxisome | 1.3.3.6 | A0A3F2XZM1_DEKBR | -
acetyl-CoA C-acyltransferase (cis-dec-3-enoyl-CoA) | CoA + 3-oxo-cis-dodec-5-enoyl-CoA → acetyl-CoA + cis-dec-3-enoyl-CoA | peroxisome | 2.3.1.16 | A0A3F2Y7V7_DEKBR | -
acetyl-CoA C-acyltransferase (cis-hexadec-7-enoyl-CoA) | CoA + 3-oxo-cis-octadec-9-enoyl-CoA → acetyl-CoA + cis-hexadec-7-enoyl-CoA | peroxisome | 2.3.1.16 | A0A3F2Y7V7_DEKBR | -
acyl-CoA oxidase (cis-hexadec-7-enoyl-CoA) | oxygen + cis-hexadec-7-enoyl-CoA → hydrogen peroxide + trans-2,cis-7-hexadecadienoyl-CoA | peroxisome | 1.3.3.6 | A0A3F2XZM1_DEKBR | -
acetyl-CoA C-acyltransferase (cis-tetradec-5-enoyl-CoA) | CoA + 3-oxo-cis-hexadec-7-enoyl-CoA → acetyl-CoA + cis-tetradec-5-enoyl-CoA | peroxisome | 2.3.1.16 | A0A3F2Y7V7_DEKBR | -
acyl-CoA oxidase (cis-tetradec-5-enoyl-CoA) | oxygen + cis-tetradec-5-enoyl-CoA → hydrogen peroxide + trans-2,cis-5-tetradecadienoyl-CoA | peroxisome | 1.3.3.6 | A0A3F2XZM1_DEKBR | -
acetyl-CoA C-acyltransferase (cis-dodec-3-enoyl-CoA) | CoA + 3-oxo-cis-tetradec-5-enoyl-CoA → acetyl-CoA + cis-dodec-3-enoyl-CoA | peroxisome | 2.3.1.16 | A0A3F2Y7V7_DEKBR | -
glycerol-3-phosphate acyltransferase (16:1), ER membrane | palmitoleoyl-CoA(4-) + glycerol 3-phosphate → CoA + 1-acyl-sn-glycerol 3-phosphate (16:1) | endoplasmic reticulum membrane | 2.3.1.15, 2.3.1.42 | A0A3F2XYC1_DEKBR or A0A3F2Y4Q2_DEKBR | -
1-acyl-sn-glycerol-3-phosphate acyltransferase (1-16:1, 2-16:1), ER membrane | palmitoleoyl-CoA(4-) + 1-acyl-sn-glycerol 3-phosphate (16:1) → CoA + phosphatidate (1-16:1, 2-16:1) | endoplasmic reticulum membrane | 2.3.1.23, 2.3.1.51 | A0A3F2Y3G0_DEKBR | -
PA phosphatase (1-16:1, 2-16:1), ER membrane | H2O + phosphatidate (1-16:1, 2-16:1) → phosphate + diglyceride (1-16:1, 2-16:1) | endoplasmic reticulum membrane | 3.1.3.4 | A0A3F2Y8J8_DEKBR | -
DAG kinase (1-16:1, 2-16:1), ER membrane | diglyceride (1-16:1, 2-16:1) + CTP → H+ + phosphatidate (1-16:1, 2-16:1) + CDP | endoplasmic reticulum membrane | 2.7.1.174 | A0A3F2Y3Q0_DEKBR | -
ethanolaminephosphotransferase (1-16:1, 2-16:1), ER membrane | diglyceride (1-16:1, 2-16:1) + CDP-ethanolamine → H+ + CMP + phosphatidylethanolamine (1-16:1, 2-16:1) | endoplasmic reticulum membrane | 2.7.8.1, 2.7.8.2 | A0A3F2Y2V4_DEKBR | -
PE methyltransferase (1-16:1, 2-16:1), ER membrane (No1) | S-adenosyl-L-methionine [endoplasmic reticulum membrane] + phosphatidylethanolamine (1-16:1, 2-16:1) [endoplasmic reticulum membrane] + 1.3623e-06 prot_A0A3F2Y760 [cytoplasm] → H+ [endoplasmic reticulum membrane] + S-adenosyl-L-homocysteine [endoplasmic reticulum membrane] + phosphatidyl-N-methylethanolamine (1-16:1, 2-16:1) [endoplasmic reticulum membrane] | several | - | A0A3F2Y760_DEKBR | -
phosphatidyl-N-methylethanolamine methyltransferase (1-16:1, 2-16:1), ER membrane (No1) | S-adenosyl-L-methionine [endoplasmic reticulum membrane] + phosphatidyl-N-methylethanolamine (1-16:1, 2-16:1) [endoplasmic reticulum membrane] + 1.3623e-06 prot_A0A3F2Y760 [cytoplasm] → H+ [endoplasmic reticulum membrane] + S-adenosyl-L-homocysteine [endoplasmic reticulum membrane] + phosphatidyl-N,N-dimethylethanolamine (1-16:1, 2-16:1) [endoplasmic reticulum membrane] | several | - | A0A3F2Y760_DEKBR | -
phosphatidyl-N,N-dimethylethanolamine methyltransferase (1-16:1, 2-16:1), ER membrane (No1) | S-adenosyl-L-methionine [endoplasmic reticulum membrane] + phosphatidyl-N,N-dimethylethanolamine (1-16:1, 2-16:1) [endoplasmic reticulum membrane] + 1.3623e-06 prot_A0A3F2Y760 [cytoplasm] → H+ [endoplasmic reticulum membrane] + S-adenosyl-L-homocysteine [endoplasmic reticulum membrane] + phosphatidylcholine (1-16:1, 2-16:1) [endoplasmic reticulum membrane] | several | - | A0A3F2Y760_DEKBR | -
cholinephosphotransferase (1-16:1, 2-16:1), ER membrane | diglyceride (1-16:1, 2-16:1) + CDP-choline → H+ + CMP + phosphatidylcholine (1-16:1, 2-16:1) | endoplasmic reticulum membrane | 2.7.8.1, 2.7.8.2 | A0A3F2Y2V4_DEKBR | -
1-acyl-sn-glycerol-3-phosphate acyltransferase (1-16:1, 2-18:1), ER membrane (arm) | oleoyl-CoA + 1-acyl-sn-glycerol 3-phosphate (16:1) → pmet_r_2335 | endoplasmic reticulum membrane | - | A0A3F2Y2U2_DEKBR or A0A3F2Y3G0_DEKBR | -
1-acyl-sn-glycerol-3-phosphate acyltransferase (1-16:1, 2-18:1), ER membrane (No1) | 0.0037037 prot_A0A3F2Y2U2 [cytoplasm] + pmet_r_2335 [endoplasmic reticulum membrane] → CoA [endoplasmic reticulum membrane] + phosphatidate (1-16:1, 2-18:1) [endoplasmic reticulum membrane] | several | - | A0A3F2Y2U2_DEKBR | -
PA phosphatase (1-16:1, 2-18:1), ER membrane | H2O + phosphatidate (1-16:1, 2-18:1) → phosphate + diglyceride (1-16:1, 2-18:1) | endoplasmic reticulum membrane | 3.1.3.4 | A0A3F2Y8J8_DEKBR | -
DAG kinase (1-16:1, 2-18:1), ER membrane | diglyceride (1-16:1, 2-18:1) + CTP → H+ + phosphatidate (1-16:1, 2-18:1) + CDP | endoplasmic reticulum membrane | 2.7.1.174 | A0A3F2Y3Q0_DEKBR | -
ethanolaminephosphotransferase (1-16:1, 2-18:1), ER membrane | diglyceride (1-16:1, 2-18:1) + CDP-ethanolamine → H+ + CMP + phosphatidylethanolamine (1-16:1, 2-18:1) | endoplasmic reticulum membrane | 2.7.8.1, 2.7.8.2 | A0A3F2Y2V4_DEKBR | -
PE methyltransferase (1-16:1, 2-18:1), ER membrane (No1) | S-adenosyl-L-methionine [endoplasmic reticulum membrane] + phosphatidylethanolamine (1-16:1, 2-18:1) [endoplasmic reticulum membrane] + 1.3623e-06 prot_A0A3F2Y760 [cytoplasm] → H+ [endoplasmic reticulum membrane] + S-adenosyl-L-homocysteine [endoplasmic reticulum membrane] + phosphatidyl-N-methylethanolamine (1-16:1, 2-18:1) [endoplasmic reticulum membrane] | several | - | A0A3F2Y760_DEKBR | -
phosphatidyl-N-methylethanolamine methyltransferase (1-16:1, 2-18:1), ER membrane (No1) | S-adenosyl-L-methionine [endoplasmic reticulum membrane] + phosphatidyl-N-methylethanolamine (1-16:1, 2-18:1) [endoplasmic reticulum membrane] + 1.3623e-06 prot_A0A3F2Y760 [cytoplasm] → H+ [endoplasmic reticulum membrane] + S-adenosyl-L-homocysteine [endoplasmic reticulum membrane] + phosphatidyl-N,N-dimethylethanolamine (1-16:1, 2-18:1) [endoplasmic reticulum membrane] | several | - | A0A3F2Y760_DEKBR | -
phosphatidyl-N,N-dimethylethanolamine methyltransferase (1-16:1, 2-18:1), ER membrane (No1) | S-adenosyl-L-methionine [endoplasmic reticulum membrane] + phosphatidyl-N,N-dimethylethanolamine (1-16:1, 2-18:1) [endoplasmic reticulum membrane] + 1.3623e-06 prot_A0A3F2Y760 [cytoplasm] → H+ [endoplasmic reticulum membrane] + S-adenosyl-L-homocysteine [endoplasmic reticulum membrane] + phosphatidylcholine (1-16:1, 2-18:1) [endoplasmic reticulum membrane] | several | - | A0A3F2Y760_DEKBR | -
cholinephosphotransferase (1-16:1, 2-18:1), ER membrane | diglyceride (1-16:1, 2-18:1) + CDP-choline → H+ + CMP + phosphatidylcholine (1-16:1, 2-18:1) | endoplasmic reticulum membrane | 2.7.8.1, 2.7.8.2 | A0A3F2Y2V4_DEKBR | -
1-acyl-sn-glycerol-3-phosphate acyltransferase (1-16:1, 2-18:1), ER membrane (No2) | 0.0037037 prot_A0A3F2Y3G0 [cytoplasm] + pmet_r_2335 [endoplasmic reticulum membrane] → CoA [endoplasmic reticulum membrane] + phosphatidate (1-16:1, 2-18:1) [endoplasmic reticulum membrane] | several | - | A0A3F2Y3G0_DEKBR | -
glycerol-3-phosphate acyltransferase (18:1), ER membrane | oleoyl-CoA + glycerol 3-phosphate → CoA + 1-acyl-sn-glycerol 3-phosphate (18:1) | endoplasmic reticulum membrane | 2.3.1.15, 2.3.1.42 | A0A3F2XYC1_DEKBR or A0A3F2Y4Q2_DEKBR | -
1-acyl-sn-glycerol-3-phosphate acyltransferase (1-18:1, 2-16:1), ER membrane | palmitoleoyl-CoA(4-) + 1-acyl-sn-glycerol 3-phosphate (18:1) → CoA + phosphatidate (1-18:1, 2-16:1) | endoplasmic reticulum membrane | 2.3.1.23, 2.3.1.51 | A0A3F2Y3G0_DEKBR | -
PA phosphatase (1-18:1, 2-16:1), ER membrane | H2O + phosphatidate (1-18:1, 2-16:1) → phosphate + diglyceride (1-18:1, 2-16:1) | endoplasmic reticulum membrane | 3.1.3.4 | A0A3F2Y8J8_DEKBR | -
DAG kinase (1-18:1, 2-16:1), ER membrane | diglyceride (1-18:1, 2-16:1) + CTP → H+ + phosphatidate (1-18:1, 2-16:1) + CDP | endoplasmic reticulum membrane | 2.7.1.174 | A0A3F2Y3Q0_DEKBR | -
ethanolaminephosphotransferase (1-18:1, 2-16:1), ER membrane | diglyceride (1-18:1, 2-16:1) + CDP-ethanolamine → H+ + CMP + phosphatidylethanolamine (1-18:1, 2-16:1) | endoplasmic reticulum membrane | 2.7.8.1, 2.7.8.2 | A0A3F2Y2V4_DEKBR | -
PE methyltransferase (1-18:1, 2-16:1), ER membrane (No1) | S-adenosyl-L-methionine [endoplasmic reticulum membrane] + phosphatidylethanolamine (1-18:1, 2-16:1) [endoplasmic reticulum membrane] + 1.3623e-06 prot_A0A3F2Y760 [cytoplasm] → H+ [endoplasmic reticulum membrane] + S-adenosyl-L-homocysteine [endoplasmic reticulum membrane] + phosphatidyl-N-methylethanolamine (1-18:1, 2-16:1) [endoplasmic reticulum membrane] | several | - | A0A3F2Y760_DEKBR | -
phosphatidyl-N-methylethanolamine methyltransferase (1-18:1, 2-16:1), ER membrane (No1) | S-adenosyl-L-methionine [endoplasmic reticulum membrane] + phosphatidyl-N-methylethanolamine (1-18:1, 2-16:1) [endoplasmic reticulum membrane] + 1.3623e-06 prot_A0A3F2Y760 [cytoplasm] → H+ [endoplasmic reticulum membrane] + S-adenosyl-L-homocysteine [endoplasmic reticulum membrane] + phosphatidyl-N,N-dimethylethanolamine (1-18:1, 2-16:1) [endoplasmic reticulum membrane] | several | - | A0A3F2Y760_DEKBR | -
phosphatidyl-N,N-dimethylethanolamine methyltransferase (1-18:1, 2-16:1), ER membrane (No1) | S-adenosyl-L-methionine [endoplasmic reticulum membrane] + phosphatidyl-N,N-dimethylethanolamine (1-18:1, 2-16:1) [endoplasmic reticulum membrane] + 1.3623e-06 prot_A0A3F2Y760 [cytoplasm] → H+ [endoplasmic reticulum membrane] + S-adenosyl-L-homocysteine [endoplasmic reticulum membrane] + phosphatidylcholine (1-18:1, 2-16:1) [endoplasmic reticulum membrane] | several | - | A0A3F2Y760_DEKBR | -

Subsystem: Biosynthesis of secondary metabolites